1-deoxy-D-xylulose 5-phosphate biosynthesis in Trinickia symbiotica

Class: Metabolic intermediate biosynthesis. Proteins placed by automatic annotation (unreviewed entries).

Sub-pathway: 1-deoxy-D-xylulose 5-phosphate from D-glyceraldehyde 3-phosphate and pyruvate
Step 1 of 1: 1-deoxy-D-xylulose-5-phosphate synthase (EC 2.2.1.7). Genes: dxs (C0Z20_07825, A0A2N7X642)
  D-glyceraldehyde 3-phosphate + pyruvate + H(+) = 1-deoxy-D-xylulose 5-phosphate + CO2 [RHEA:12605]
